One subsystem of Gut microbiome atlas model msp_0828, a genome-scale metabolic model of Massiliomicrobiota sp. An80 & An105 & An134 & An142 (metagenomic species pangenome msp_0828): 12 reactions.
The model file names no subsystems; reactions are grouped by the subsystem or pathway that their identifiers have in BiGG, VMH, KEGG or MetaCyc, so a group may be only a fragment of its pathway.

reaction | equation | compartment | EC | gene rule | PMID
rxn00735 | NADH + CO2 + 2-Oxobutyrate ⇌ NAD + D-erythro-3-Methylmalate | cytosol | 1.1.1.85 | - | -
rxn02751 | H2O + Citraconate ⇌ D-erythro-3-Methylmalate | cytosol | - | - | -
3-Carboxy-3-hydroxy-4-methylpentanoate 3-methyl-2-oxobutanoate-lyase | H2O + Acetyl-CoA + 3-Methyl-2-oxobutanoate → CoA + H+ + 2-Isopropylmalate | cytosol | 2.3.3.13, 4.1.3.12 | - | -
2-Isopropylmalate hydro-lyase | 2-Isopropylmalate ⇌ H2O + 2-Isopropylmaleate | cytosol | 4.2.1.33 | - | -
3-Isopropylmalate hydro-lyase | 3-Isopropylmalate ⇌ H2O + 2-Isopropylmaleate | cytosol | 4.2.1.33 | - | -
(R)-2-Methylmalate hydro-lyase | D-Citramalate ⇌ H2O + Citraconate | cytosol | 4.2.1.35 | - | -
3-Isopropylmalate:NAD+ oxidoreductase | NAD + 3-Isopropylmalate ⇌ NADH + H+ + 2-isopropyl-3-oxosuccinate | cytosol | 1.1.1.85 | - | -
(R)-2,3-Dihydroxy-3-methylbutanoate:NADP+ oxidoreductase | NADPH + H+ + 2-Oxo-3-hydroxyisovalerate → NADP + 2,3-Dihydroxy-isovalerate | cytosol | 1.1.1.86 | - | -
2-aceto-2-hydroxybutanoate synthase | Pyruvate + H+ + 2-Oxobutyrate → CO2 + 2-Aceto-2-hydroxybutanoate | cytosol | 4.1.3.18 | - | -
(S)-2-Aceto-2-hydroxybutanoate:NADP+ oxidoreductase (isomerizing) | 2-Aceto-2-hydroxybutanoate ⇌ (R)-3-Hydroxy-3-methyl-2-oxopentanoate | cytosol | 1.1.1.86, 5.4.99.3 | - | -
(R)-2,3-Dihydroxy-3-methylpentanoate:NADP+ oxidoreductase | NADPH + H+ + (R)-3-Hydroxy-3-methyl-2-oxopentanoate → NADP + 2,3-Dihydroxy-3-methylvalerate | cytosol | 1.1.1.86 | - | -
(R)-2,3-Dihydroxy-3-methylpentanoate hydro-lyase | 2,3-Dihydroxy-3-methylvalerate → H2O + 3MOP | cytosol | 4.2.1.9 | - | -

Subsystem: Valine, leucine and isoleucine biosynthesis